Starch and sucrose metabolism - Sedimentisphaera cyanobacteriorum L21-RPul-D3
KEGG pathway pbu00500
Organism: Sedimentisphaera cyanobacteriorum L21-RPul-D3 (Prokaryotes > Bacteria > Planctomycetota > Sedimentisphaera)
The steps and any description are KEGG's general ones. This genome's genes are matched to them by orthology.
Class: Metabolism > Carbohydrate metabolism

Reactions
ADP-glucose => Amylose. ADP-glucose + Amylose <=> ADP + Amylose (R02421, EC 2.4.1.21). Catalysed by starch synthase: glgA (L21SP3_00796).
Amylose <=> Starch (R02110, EC 2.4.1.18). Catalysed by 1,4-alpha-glucan branching enzyme: glgB_1 (L21SP3_00622), glgB_2 (L21SP3_00797).
Starch => D-Glucose 1-phosphate. Starch + Orthophosphate <=> Amylose + D-Glucose 1-phosphate (R02111, EC 2.4.1.1). Catalysed by glycogen phosphorylase: glgP (L21SP3_00795).
D-Glucose => D-Glucose 6-phosphate. ATP + D-Glucose <=> ADP + D-Glucose 6-phosphate (R00299, EC 2.7.1.2). Catalysed by glucokinase: glcK_1 (L21SP3_00625), nagK_1 (L21SP3_00658), glcK_2 (L21SP3_01407), nagK_2 (L21SP3_02130).
D-Glucose 6-phosphate <=> D-Fructose 6-phosphate (R00771, EC 5.3.1.9). Catalysed by glucose-6-phosphate isomerase: pgi (L21SP3_01006).
UDP-glucose + D-Glucose 6-phosphate => alpha,alpha'-Trehalose 6-phosphate. UDP-glucose + alpha-D-Glucose 6-phosphate <=> UDP + alpha,alpha'-Trehalose 6-phosphate (R02737, EC 2.4.1.15). Catalysed by trehalose 6-phosphate synthase/phosphatase: otsA (L21SP3_01068).
alpha,alpha'-Trehalose 6-phosphate => alpha,alpha-Trehalose. alpha,alpha'-Trehalose 6-phosphate + H2O <=> alpha,alpha-Trehalose + Orthophosphate (R02778, EC 3.1.3.12). Catalysed by trehalose 6-phosphate synthase/phosphatase: otsA.
Cellobiose => D-Glucose. Cellobiose + H2O <=> 2 D-Glucose (R00306, EC 3.2.1.21). Catalysed by beta-glucosidase: bglX (L21SP3_00019), bglB (L21SP3_00773), xyl3A (L21SP3_02116).
Cellodextrin => Cellobiose + D-Glucose. Cellodextrin + (n-2) H2O <=> (n-2) D-Glucose + Cellobiose (R02887, EC 3.2.1.21). Catalysed by beta-glucosidase: bglX, bglB, xyl3A.
Starch <=> Dextrin + Maltose (R02112, EC 3.2.1.1). Catalysed by alpha-amylase: L21SP3_00623.
Maltose => D-Glucose. Maltose + H2O <=> 2 D-Glucose (R00028, EC 3.2.1.20). Catalysed by alpha-glucosidase: L21SP3_00718.
Maltodextrin => Maltose. Maltodextrin + H2O <=> Maltose (R11262, EC 3.2.1.1). Catalysed by alpha-amylase: L21SP3_00623.
Sucrose => D-Glucose + D-Fructose. Sucrose + H2O <=> D-Fructose + D-Glucose (R00801, EC 3.2.1.20). Catalysed by alpha-glucosidase: L21SP3_00718.
D-Fructose => D-Fructose 6-phosphate. ATP + D-Fructose <=> ADP + D-Fructose 6-phosphate (R00760, EC 2.7.1.4). Catalysed by fructokinase: iolC_3 (L21SP3_02158).
Dextran <=> Isomaltose (R11309, EC 3.2.1.11). Catalysed by dextranase: L21SP3_00629.
beta-D-Glucoside => D-Glucose. beta-D-Glucoside + H2O <=> D-Glucose + ROH (R03527, EC 3.2.1.21). Catalysed by beta-glucosidase: bglX, bglB, xyl3A.
